A KEGG organism pathway
Organism: Rosistilla ulvae (Prokaryotes > Bacteria > Planctomycetota > Rosistilla)
Projected from a reference pathway through KEGG orthologs, so not all of it need apply to this organism.

Reactions:
- Phenylacetic acid => Phenylacetyl-CoA. ATP + Phenylacetic acid + CoA <=> AMP + Diphosphate + Phenylacetyl-CoA (R02539, EC 6.2.1.30). Catalysed by phenylacetate-CoA ligase: paaK (EC9_51170).
- Phenylpyruvate <=> L-Phenylalanine. L-Phenylalanine + 2-Oxoglutarate <=> Phenylpyruvate + L-Glutamate (R00694, EC 2.6.1.1, 2.6.1.57, 2.6.1.9). Catalysed by aspartate aminotransferase: EC9_01900; histidinol-phosphate aminotransferase: hisC (EC9_04880); aromatic-amino-acid transaminase: aspC (EC9_46150).
- D-Phenylalanine => Phenylpyruvate. D-Phenylalanine + H2O + Quinone <=> Phenylpyruvate + Ammonia + Hydroquinone (R01374, EC 1.4.5.1). Catalysed by D-amino-acid dehydrogenase: dadA (EC9_31360).
- L-Phenylalanine => 2-Phenylacetamide. L-Phenylalanine + Oxygen <=> 2-Phenylacetamide + CO2 (R00698, EC 1.11.1.21). Catalysed by catalase-peroxidase: katG (EC9_20610).

Name of this pathway: Phenylalanine metabolism - Rosistilla ulvae
KEGG pathway ruv00360
Class: Metabolism > Amino acid metabolism
